A KEGG organism pathway
Organism: Methylococcus geothermalis (Prokaryotes > Bacteria > other Gammaproteobacteria > Methylococcus)
Derived from the reference map by orthology, which does not show that the pathway is active here.

Reactions
  Succinate + Quinone => Fumarate + Hydroquinone. Quinone + Succinate <=> Hydroquinone + Fumarate (R02164, EC 1.3.5.1). Catalysed by succinate dehydrogenase flavoprotein subunit: GNH96_07585; succinate dehydrogenase iron-sulfur subunit: sdhB (GNH96_07630); succinate dehydrogenase cytochrome b subunit: sdhC (GNH96_07595); succinate dehydrogenase membrane anchor subunit: sdhD (GNH96_07590).
  Ubiquinone + NADH + H+ => Ubiquinol + NAD+. Ubiquinone + NADH + H+ + 4 H+ <=> Ubiquinol + NAD+ + 4 H+ (R11945, EC 7.1.1.2). Catalysed by NADH-quinone oxidoreductase subunit A: GNH96_10900; NADH-quinone oxidoreductase subunit B: GNH96_10905; NADH-quinone oxidoreductase subunit E: nuoE (GNH96_10915); NADH-quinone oxidoreductase subunit F: nuoF (GNH96_10920); NADH-quinone oxidoreductase subunit G: nuoG (GNH96_10925); NADH-quinone oxidoreductase subunit H: nuoH (GNH96_10930); NADH-quinone oxidoreductase subunit I: nuoI (GNH96_10935); NADH-quinone oxidoreductase subunit J: nuoJ (GNH96_10940); NADH-quinone oxidoreductase subunit K: nuoK (GNH96_10945); NADH-quinone oxidoreductase subunit L: nuoL (GNH96_10950); NADH-quinone oxidoreductase subunit M: nuoM (GNH96_10955), GNH96_13735, GNH96_13740, GNH96_13755; NADH-quinone oxidoreductase subunit N: nuoN (GNH96_10960); NADH-quinone oxidoreductase subunit C/D: nuoC (GNH96_10910).

Other genes on the map
  GNH96_13410: FAD-dependent oxidoreductase [K03885; EC 1.6.5.9]
  petA (GNH96_07335): ubiquinol-cytochrome c reductase iron-sulfur subunit [K00411; EC 7.1.1.8]
  GNH96_07340: cytochrome b [K00412]
  GNH96_07345: cytochrome c1 [K00413]
  GNH96_02650: protoheme IX farnesyltransferase [K02257; EC 2.5.1.141]
  GNH96_05330: cytochrome c oxidase subunit 3 [K02276; EC 7.1.1.9]
  ctaD (GNH96_05320): cytochrome c oxidase subunit I [K02274; EC 7.1.1.9]
  GNH96_14945: cytochrome C oxidase subunit I [K02274; EC 7.1.1.9]
  coxB (GNH96_05315): cytochrome c oxidase subunit II [K02275; EC 7.1.1.9]
  GNH96_14950: cytochrome C oxidase subunit II [K02275; EC 7.1.1.9]
  GNH96_05325: cytochrome c oxidase assembly protein [K02258]
  GNH96_09785: heme A synthase [K02259; EC 1.17.99.9]
  GNH96_12475: cytochrome bd-I ubiquinol oxidase subunit CydA [K00425; EC 7.1.1.7]
  cydB (GNH96_12470): cytochrome d ubiquinol oxidase subunit II [K00426; EC 7.1.1.7]
  cydX (GNH96_12465): cytochrome bd-I oxidase subunit CydX [K00424; EC 7.1.1.7]
  GNH96_14980: c-type cytochrome [K08738]
  GNH96_02415: F0F1 ATP synthase subunit alpha [K02111; EC 7.1.2.2, 7.2.2.1]
  GNH96_14125: F0F1 ATP synthase subunit alpha [K02111; EC 7.1.2.2, 7.2.2.1]
  atpD (GNH96_02425): F0F1 ATP synthase subunit beta [K02112; EC 7.1.2.2, 7.2.2.1]
  GNH96_07560: F0F1 ATP synthase subunit beta [K02112; EC 7.1.2.2, 7.2.2.1]
  atpG (GNH96_02420): F0F1 ATP synthase subunit gamma [K02115]
  GNH96_14130: F0F1 ATP synthase subunit gamma [K02115]
  GNH96_02410: F0F1 ATP synthase subunit delta [K02113]
  GNH96_02430: F0F1 ATP synthase subunit epsilon [K02114]
  GNH96_03090: F0F1 ATP synthase subunit epsilon [K02114]
  GNH96_07555: hypothetical protein [K02114]
  atpB (GNH96_02395): F0F1 ATP synthase subunit A [K02108]
  GNH96_14075: F0F1 ATP synthase subunit A [K02108]
  GNH96_02405: F0F1 ATP synthase subunit B [K02109]
  GNH96_14085: F0F1 ATP synthase subunit B [K02109]
  atpE (GNH96_02400): F0F1 ATP synthase subunit C [K02110]
  atpE (GNH96_14080): ATP synthase F0 subunit C [K02110]
  GNH96_02890: inorganic diphosphatase [K01507; EC 3.6.1.1]
  ppk1 (GNH96_07370): polyphosphate kinase 1 [K00937; EC 2.7.4.1]

Compounds on the reference map, across all species
H2O; ATP; NAD+; NADH; Oxygen; ADP; Orthophosphate; Diphosphate; Succinate; H+; Fumarate; Triphosphate

Name of this pathway: Oxidative phosphorylation - Methylococcus geothermalis
KEGG pathway metu00190
Class: Metabolism > Energy metabolism

Modules complete in this genome
  Cytochrome bd ubiquinol oxidase (M00153)
  NADH:quinone oxidoreductase, prokaryotes (M00144)
  Succinate dehydrogenase, prokaryotes (M00149)
  Cytochrome bc1 complex respiratory unit (M00151)
  Cytochrome c oxidase, prokaryotes (M00155)
  F-type ATPase, prokaryotes and chloroplasts (M00157)
